A KEGG organism pathway
Organism: Hibiscus syriacus (Rose-of-Sharon) (Eukaryotes > Plants > Eudicots > Mallow family)
Genes are placed on KEGG's reference pathway by orthology. The organism may not use every step.

Reactions
  Formamide => Ammonia. Formamide + H2O <=> Formate + Ammonia (R00524, EC 3.5.1.49). Catalysed by formamidase: 120140540.
  Hydrogen cyanide + L-Cysteine => 3-Cyano-L-alanine. L-Cysteine + Hydrogen cyanide <=> Hydrogen sulfide + 3-Cyano-L-alanine (R03524, EC 4.4.1.9). Catalysed by L-3-cyanoalanine synthase/ cysteine synthase: 120181544.
  3-Cyano-L-alanine => L-Aspartate. 3-Cyano-L-alanine + 2 H2O <=> L-Aspartate + Ammonia (R00486, EC 3.5.5.4). Catalysed by beta-cyano-L-alanine hydratase/nitrilase: 120134849, 120150234, 120165813.
  L-Asparagine => L-Aspartate. L-Asparagine + H2O <=> L-Aspartate + Ammonia (R00485, EC 3.5.1.1). Catalysed by L-asparaginase / beta-aspartyl-peptidase: 120118680, 120121297, 120129228, 120155686, 120157566, 120160360, 120176814, 120182369, 120200079, 120202091.
  3-Cyano-L-alanine => L-Asparagine. L-Asparagine <=> 3-Cyano-L-alanine + H2O (R01267, EC 3.5.5.4, 4.2.1.65). Catalysed by beta-cyano-L-alanine hydratase/nitrilase: 120134849, 120150234, 120165813.
  3-Cyano-L-alanine => gamma-Glutamyl-beta-cyanoalanine. 3-Cyano-L-alanine + L-Glutamate <=> gamma-Glutamyl-beta-cyanoalanine + H2O (R03970, EC 2.3.2.2). Catalysed by gamma-glutamyltranspeptidase / glutathione hydrolase / leukotriene-C4 hydrolase: 120124228, 120136233, 120180101, 120181639, 120184608, 120192341.
  3-Aminopropiononitrile => gamma-Glutamyl-beta-aminopropiononitrile. 3-Aminopropiononitrile + L-Glutamate <=> gamma-Glutamyl-beta-aminopropiononitrile + H2O (R03971, EC 2.3.2.2). Catalysed by gamma-glutamyltranspeptidase / glutathione hydrolase / leukotriene-C4 hydrolase: 120124228, 120136233, 120180101, 120181639, 120184608, 120192341.
  Dhurrin => (S)-4-Hydroxymandelonitrile. Dhurrin + H2O <=> (S)-4-Hydroxymandelonitrile + beta-D-Glucose (R10035, EC 3.2.1.21). Catalysed by beta-glucosidase: 120116807, 120130864, 120151959, 120156436, 120162298, 120168113, 120183991, 120202928, 120207906, 120207909, 120211143; beta-glucosidase: 120116363, 120118464, 120124494, 120144184, 120155525, 120155884, 120157021, 120157022, 120180762, 120183020, 120183306, 120185342, 120198178, 120199990, 120207975; beta-glucosidase: 120147034, 120147145, 120161322, 120166110, 120171076, 120183167, 120183408, 120188773.
  Glycine <=> L-Serine. 5,10-Methylenetetrahydrofolate + Glycine + H2O <=> Tetrahydrofolate + L-Serine (R00945, EC 2.1.2.1). Catalysed by glycine hydroxymethyltransferase: 120123133, 120123594, 120175106, 120180399, 120191947, 120203077, 120203102, 120206604, 120206855, 120215588, 120218711.
  L-Phenylalanine => N-Hydroxy-L-phenylalanine. L-Phenylalanine + Oxygen + [Reduced NADPH---hemoprotein reductase] <=> N-Hydroxy-L-phenylalanine + [Oxidized NADPH---hemoprotein reductase] + H2O (R09579, EC 1.14.14.40). Catalysed by phenylalanine N-monooxygenase: 120207939.
  N-Hydroxy-L-phenylalanine => N,N-Dihydroxy-L-phenylalanine. N-Hydroxy-L-phenylalanine + Oxygen + [Reduced NADPH---hemoprotein reductase] <=> N,N-Dihydroxy-L-phenylalanine + [Oxidized NADPH---hemoprotein reductase] + H2O (R09580, EC 1.14.14.40). Catalysed by phenylalanine N-monooxygenase: 120207939.
  N,N-Dihydroxy-L-phenylalanine => (E)-Phenylacetaldoxime. N,N-Dihydroxy-L-phenylalanine <=> (E)-Phenylacetaldoxime + CO2 + H2O (R09581, EC 1.14.14.40). Catalysed by phenylalanine N-monooxygenase: 120207939.
  Mandelonitrile => Hydrogen cyanide. Mandelonitrile <=> Hydrogen cyanide + Benzaldehyde (R01767, EC 4.1.2.10). Catalysed by (R)-mandelonitrile lyase: 120133426, 120148998, 120191477.
  Prunasin => Mandelonitrile. Prunasin + H2O <=> Mandelonitrile + D-Glucose (R02558, EC 3.2.1.21). Catalysed by beta-glucosidase: 120116807, 120130864, 120151959, 120156436, 120162298, 120168113, 120183991, 120202928, 120207906, 120207909, 120211143; beta-glucosidase: 120116363, 120118464, 120124494, 120144184, 120155525, 120155884, 120157021, 120157022, 120180762, 120183020, 120183306, 120185342, 120198178, 120199990, 120207975; beta-glucosidase: 120147034, 120147145, 120161322, 120166110, 120171076, 120183167, 120183408, 120188773.
  Amygdalin => Prunasin. Prunasin + D-Glucose <=> Amygdalin + H2O (R02985, EC 3.2.1.21). Catalysed by beta-glucosidase: 120116807, 120130864, 120151959, 120156436, 120162298, 120168113, 120183991, 120202928, 120207906, 120207909, 120211143; beta-glucosidase: 120116363, 120118464, 120124494, 120144184, 120155525, 120155884, 120157021, 120157022, 120180762, 120183020, 120183306, 120185342, 120198178, 120199990, 120207975; beta-glucosidase: 120147034, 120147145, 120161322, 120166110, 120171076, 120183167, 120183408, 120188773.
  Lotaustralin => (2R)-2-Hydroxy-2-methylbutanenitrile. Lotaustralin + H2O <=> (2R)-2-Hydroxy-2-methylbutanenitrile + beta-D-Glucose (R10039, EC 3.2.1.21). Catalysed by beta-glucosidase: 120116807, 120130864, 120151959, 120156436, 120162298, 120168113, 120183991, 120202928, 120207906, 120207909, 120211143; beta-glucosidase: 120116363, 120118464, 120124494, 120144184, 120155525, 120155884, 120157021, 120157022, 120180762, 120183020, 120183306, 120185342, 120198178, 120199990, 120207975; beta-glucosidase: 120147034, 120147145, 120161322, 120166110, 120171076, 120183167, 120183408, 120188773.
  Linamarin => Acetone cyanohydrin. Linamarin + H2O <=> Acetone cyanohydrin + beta-D-Glucose (R10040, EC 3.2.1.21). Catalysed by beta-glucosidase: 120116807, 120130864, 120151959, 120156436, 120162298, 120168113, 120183991, 120202928, 120207906, 120207909, 120211143; beta-glucosidase: 120116363, 120118464, 120124494, 120144184, 120155525, 120155884, 120157021, 120157022, 120180762, 120183020, 120183306, 120185342, 120198178, 120199990, 120207975; beta-glucosidase: 120147034, 120147145, 120161322, 120166110, 120171076, 120183167, 120183408, 120188773.

This pathway is Cyanoamino acid metabolism - Hibiscus syriacus (Rose-of-Sharon).
KEGG pathway hsyr00460
Class: Metabolism > Metabolism of other amino acids
